One subsystem of EMBL GEMs Ohtaekwangia koreensis DSM 25262, a genome-scale metabolic model of Ohtaekwangia koreensis DSM 25262: 22 reactions and 27 genes.
The model file names no subsystems; reactions are grouped by the subsystem or pathway that their identifiers have in BiGG, VMH, KEGG or MetaCyc, so a group may be only a fragment of its pathway.

reaction | equation | compartment | EC | gene rule | PMID
Alcohol dehydrogenase (ethanol, NADP) | Ethanol + NADP+ ⇌ Acetaldehyde + H+ + NADPH | cytosol | 1.1.1.1, 1.1.1.184, 1.1.1.2 | WP_079686540.1 or WP_079687111.1 | -
Enolase | D-Glycerate 2-phosphate ⇌ H2O + Phosphoenolpyruvate | cytosol | 4.2.1.11 | WP_079690089.1 | -
Pyruvate kinase | ADP + H+ + Phosphoenolpyruvate → ATP + Pyruvate | cytosol | 2.7.1.40 | WP_079686156.1 or WP_079686158.1 | -
Pyruvate-ferredoxin oxidoreductase | CoA + Pyruvate + 2 Oxidized ferredoxin → Acetyl-CoA + CO2 + H+ + 2 Reduced ferredoxin | cytosol | 1.2.7.1, 1.2.7.11 | - | -
Phosphoenolpyruvate synthase | ATP + H2O + Pyruvate → AMP + 2 H+ + Phosphoenolpyruvate + Phosphate | cytosol | 2.7.9.2 | WP_079688979.1 | -
Glucose 6 phosphate isomerase | Beta D glucose 6 phosphate ⇌ D-Fructose 6-phosphate | cytosol | 5.3.1.9 | - | -
Phosphofructokinase | ATP + D-Fructose 6-phosphate → ADP + D-Fructose 1,6-bisphosphate + H+ | cytosol | 2.7.1.11 | WP_079685734.1 or WP_079686583.1 | -
Fructose-bisphosphate aldolase | D-Fructose 1,6-bisphosphate ⇌ Dihydroxyacetone phosphate + Glyceraldehyde 3-phosphate | cytosol | 4.1.2.13 | WP_079687275.1 | -
Triose-phosphate isomerase | Dihydroxyacetone phosphate ⇌ Glyceraldehyde 3-phosphate | cytosol | 5.3.1.1 | WP_079685733.1 or WP_079687779.1 | -
Glyceraldehyde-3-phosphate dehydrogenase | Glyceraldehyde 3-phosphate + NAD+ + Phosphate ⇌ 3-Phospho-D-glyceroyl phosphate + H+ + NADH | cytosol | 1.2.1.59 | WP_079689580.1 | -
Phosphoglycerate kinase | 3-Phospho-D-glycerate + ATP ⇌ 3-Phospho-D-glyceroyl phosphate + ADP | cytosol | 2.7.2.3 | WP_079685733.1 | -
Fructose-bisphosphatase | D-Fructose 1,6-bisphosphate + H2O → D-Fructose 6-phosphate + Phosphate | cytosol | 3.1.3.11 | WP_079687031.1 | -
Glucose-6-phosphate isomerase | D-Glucose 6-phosphate ⇌ D-Fructose 6-phosphate | cytosol | 5.3.1.9 | WP_079686584.1 | -
Glycine-cleavage complex | NAD+ + Dihydrolipolprotein → H+ + NADH + Lipoylprotein | cytosol | 1.8.1.4 | WP_079687266.1 | -
Hexokinase (D-glucose:ATP) | ATP + D-Glucose → ADP + D-Glucose 6-phosphate + H+ | cytosol | 2.7.1.2 | WP_079686582.1 or WP_079686642.1 | -
PEPCK re | GTP + Oxaloacetate → CO2 + GDP + Phosphoenolpyruvate | cytosol | 4.1.1.32 | WP_079689290.1 | -
Phosphoglycerate mutase | D-Glycerate 2-phosphate ⇌ 3-Phospho-D-glycerate | cytosol | 5.4.2.12 | WP_079685566.1 or WP_079687452.1 or WP_079687878.1 or WP_079688688.1 | -
1,4-alpha-glucan branching enzyme (glycogen -> bglycogen) | Glycogen → Branching glycogen | cytosol | 2.4.1.18 | WP_079686573.1 | -
Glycogen debranching enzyme (bglycogen -> glycogen) | Branching glycogen → Glycogen | cytosol | 2.4.1.18 | WP_079687113.1 | -
Glycogen phosphorylase | Glycogen + Phosphate → D-Glucose 1-phosphate | cytosol | - | WP_079686573.1 or WP_079690055.1 | -
Glucose-1-phosphate adenylyltransferase | ATP + D-Glucose 1-phosphate + H+ → ADPglucose + Diphosphate | cytosol | 2.7.7.27 | - | -
Glycogen synthase (ADPGlc) | ADPglucose → ADP + Glycogen + H+ | cytosol | 2.4.1.21 | WP_079687037.1 or WP_079687554.1 | -

Subsystem: Glycolysis / Gluconeogenesis